Organism: Olea europaea
Source: MapMan bin assignment (PLAZA 5.0)

Genes assigned to this bin (1):
- Oeu061505.1

MapMan bin: Protein translocation > nucleus > nucleocytoplasmic transport > nuclear pore complex (NPC) > central subcomplex > nucleoporin (NUP62)
Identifier: 23.5.1.1.6.2
Parent bin: Protein translocation > nucleus > nucleocytoplasmic transport > nuclear pore complex (NPC) > central subcomplex
